Base excision repair - Adlercreutzia equolifaciens
KEGG pathway aeq03410
Organism: Adlercreutzia equolifaciens (Prokaryotes > Bacteria > Actinomycetota > Adlercreutzia)
Derived from the reference map by orthology, which does not show that the pathway is active here.
Class: Genetic Information Processing > Replication and repair

[Genes]
  AEQU_1232: endonuclease III [K10773; EC 3.2.2.-, 4.2.99.18]
  AEQU_1244: conserved hypothetical protein [K03575; EC 3.2.2.31]
  AEQU_1546: uracil-DNA glycosylase [K21929; EC 3.2.2.27]
  AEQU_2038: exodeoxyribonuclease [K01142; EC 3.1.11.2]
  AEQU_1638: apurinic endonuclease [K01151; EC 3.1.21.2]
  AEQU_1994: endonuclease [K01151; EC 3.1.21.2]
  AEQU_1309: DNA polymerase I [K02335; EC 2.7.7.7]
  AEQU_1525: single-stranded-DNA-specific exonuclease RecJ [K07462; EC 3.1.-.-]
  AEQU_0642: DNA ligase [K01972; EC 6.5.1.2]
